glucocorticoid signaling pathway
Ictidomys tridecemlineatus, Rat Genome Database Pathway Ontology annotations

Glucocorticoids, C21-steroid hormones, initiate signaling by binding to their specific nuclear receptor to regulate metabolism, development and immune response. The major glucocorticoid is cortisol.

Identifier: PW:0000782
Parent terms: is a corticosteroid signaling pathway
Child terms with annotated genes: cortisol signaling pathway (20)
Evidence codes: ISO sequence orthology

Genes annotated directly (2):
- Ncoa6 (nuclear receptor coactivator 6): ISO PMID:10866662
- Sgk1 (serum/glucocorticoid regulated kinase 1): ISO PMID:16982696

Further genes annotated to more specific terms (20):
Dnaja2, Med1, Nr3c1, Fkbp5, Hspa4, Ncoa2, LOC101971256, Fkbp4, Ncoa1, Ep300, Ptges3, Hsp90ab1, Ncor2, Ncor1, Med14, Kat2b, Crebbp, Ncoa3, Hsp90aa1, Stip1
